# Amino acid metabolism > biosynthesis > aspartate family > aspartate-derived amino acids > threonine > threonine synthase

Organism: Setaria viridis
Source: MapMan bin assignment (PLAZA 5.0)

Genes assigned to this bin (2):
- LOC117848513 (threonine synthase, chloroplastic)
- LOC117859025 (threonine synthase, chloroplastic)

Identifier: 4.1.2.2.7.1
Parent bin: Amino acid metabolism > biosynthesis > aspartate family > aspartate-derived amino acids > threonine
